Organism: Callithrix jacchus

Receptors in cell-cell communication lists:
1. CD44: listed by ConnectomeDB2025; inferred from the human pair; PMID 22216242

Ligand: VIM